Organism: Allomuricauda ruestringensis DSM 13258, genome GCF_000224085.1 (Bacteroidota); 20 of 26 orthologous groups of one pathway present.

- AlaS, Alanyl-tRNA synthetase (COG0013; EC 6.1.1.7): MURRU_RS04020 (WP_014032142.1, 870 aa)
  tRNA(Ala) + L-alanine + ATP = L-alanyl-tRNA(Ala) + AMP + diphosphate
- AsnS, Aspartyl/asparaginyl-tRNA synthetase (COG0017; EC 6.1.1.22): MURRU_RS08915 (WP_014033134.1, 477 aa)
  tRNA(Asn) + L-asparagine + ATP = L-asparaginyl-tRNA(Asn) + AMP + diphosphate + H(+)
- ArgS, Arginyl-tRNA synthetase (COG0018; EC 6.1.1.19): MURRU_RS03160 (WP_014031974.1, 592 aa)
  tRNA(Arg) + L-arginine + ATP = L-arginyl-tRNA(Arg) + AMP + diphosphate
- AspS, Aspartyl-tRNA synthetase (COG0173; EC 6.1.1.12): MURRU_RS07580 (WP_014032865.1, 582 aa)
  tRNA(Asp) + L-aspartate + ATP = L-aspartyl-tRNA(Asp) + AMP + diphosphate
- CysS, Cysteinyl-tRNA synthetase (COG0215; EC 6.1.1.16): MURRU_RS02440 (WP_014031830.1, 493 aa)
  tRNA(Cys) + L-cysteine + ATP = L-cysteinyl-tRNA(Cys) + AMP + diphosphate
- GatA, Asp-tRNAAsn/Glu-tRNAGln amidotransferase A subunit or related amidase (COG0154; EC 6.3.5.7): MURRU_RS04840 (WP_014032306.1, 555 aa), MURRU_RS10920 (WP_014033529.1, 553 aa)
  L-glutamyl-tRNA(Gln) + L-glutamine + ATP + H2O = L-glutaminyl-tRNA(Gln) + L-glutamate + ADP + phosphate + H(+)
- GRS1, Glycyl-tRNA synthetase (COG0423; EC 6.1.1.14): MURRU_RS05395 (WP_014032420.1, 513 aa)
  tRNA(Gly) + glycine + ATP = glycyl-tRNA(Gly) + AMP + diphosphate
- HisS, Histidyl-tRNA synthetase (COG0124; EC 6.1.1.21): MURRU_RS00095 (WP_014031362.1, 462 aa)
  tRNA(His) + L-histidine + ATP = L-histidyl-tRNA(His) + AMP + diphosphate + H(+)
- IleS, Isoleucyl-tRNA synthetase (COG0060; EC 6.1.1.5): MURRU_RS05540 (WP_014032449.1, 1133 aa)
  tRNA(Ile) + L-isoleucine + ATP = L-isoleucyl-tRNA(Ile) + AMP + diphosphate
- LeuS, Leucyl-tRNA synthetase (COG0495; EC 6.1.1.4): MURRU_RS04990 (WP_014032339.1, 1019 aa)
  tRNA(Leu) + L-leucine + ATP = L-leucyl-tRNA(Leu) + AMP + diphosphate
- LysU, Lysyl-tRNA synthetase (class II) (COG1190; EC 6.1.1.6): MURRU_RS03880 (WP_014032112.1, 563 aa)
  tRNA(Lys) + L-lysine + ATP = L-lysyl-tRNA(Lys) + AMP + diphosphate
- MetG, Methionyl-tRNA synthetase (COG0143; EC 6.1.1.10): MURRU_RS08040 (WP_014032960.1, 698 aa)
  tRNA(Met) + L-methionine + ATP = L-methionyl-tRNA(Met) + AMP + diphosphate
- PheS, Phenylalanyl-tRNA synthetase alpha subunit (COG0016; EC 6.1.1.20): MURRU_RS05850 (WP_014032515.1, 339 aa)
  tRNA(Phe) + L-phenylalanine + ATP = L-phenylalanyl-tRNA(Phe) + AMP + diphosphate + H(+)
- PheT, Phenylalanyl-tRNA synthetase beta subunit (COG0072; EC 6.1.1.20): MURRU_RS16890 (WP_014034697.1, 803 aa)
  tRNA(Phe) + L-phenylalanine + ATP = L-phenylalanyl-tRNA(Phe) + AMP + diphosphate + H(+)
- ProS, Prolyl-tRNA synthetase (COG0442; EC 6.1.1.15): MURRU_RS02405 (WP_014031824.1, 491 aa)
  tRNA(Pro) + L-proline + ATP = L-prolyl-tRNA(Pro) + AMP + diphosphate
- SerS, Seryl-tRNA synthetase (COG0172; EC 6.1.1.11): MURRU_RS08180 (WP_014032988.1, 423 aa)
  (1) tRNA(Ser) + L-serine + ATP = L-seryl-tRNA(Ser) + AMP + diphosphate + H(+). (2) tRNA(Sec) + L-serine + ATP = L-seryl-tRNA(Sec) + AMP + diphosphate + H(+)
- TrpS, Tryptophanyl-tRNA synthetase (COG0180; EC 6.1.1.2): MURRU_RS07060 (WP_014032759.1, 322 aa)
  tRNA(Trp) + L-tryptophan + ATP = L-tryptophyl-tRNA(Trp) + AMP + diphosphate + H(+)
- TyrS, Tyrosyl-tRNA synthetase (COG0162; EC 6.1.1.1): MURRU_RS04900 (WP_014032319.1, 431 aa)
  tRNA(Tyr) + L-tyrosine + ATP = L-tyrosyl-tRNA(Tyr) + AMP + diphosphate + H(+)
- ThrS, Threonyl-tRNA synthetase (COG0441; EC 6.1.1.3): MURRU_RS11145 (WP_014033574.1, 646 aa)
  tRNA(Thr) + L-threonine + ATP = L-threonyl-tRNA(Thr) + AMP + diphosphate + H(+)
- ValS, Valyl-tRNA synthetase (COG0525; EC 6.1.1.9): MURRU_RS10390 (WP_014033425.1, 876 aa)
  tRNA(Val) + L-valine + ATP = L-valyl-tRNA(Val) + AMP + diphosphate
Not found in this genome: GatB (COG0064), GatC (COG0721), GlyS (COG0751), GlyQ (COG0752), LysS (COG1384), SepRS (COG2024)

Pathway or system: Aminoacyl-tRNA synthetases.
